Phosphatidylcholine biosynthesis in Puccinia graminis f. sp. tritici

Class: Phospholipid metabolism. Proteins placed by automatic annotation (unreviewed entries).

Member: phosphatidylethanolamine N-methyltransferase (EC 2.1.1.17). Genes: CHO2_2 (PGT21_004665, A0A5B0LVA8), CHO2_1 (PGT21_004322, A0A5B0PV81)
  a 1,2-diacyl-sn-glycero-3-phosphoethanolamine + S-adenosyl-L-methionine = a 1,2-diacyl-sn-glycero-3-phospho-N-methylethanolamine + S-adenosyl-L-homocysteine + H(+) [RHEA:11164]
Member: phosphatidyl-N-methylethanolamine N-methyltransferase (EC 2.1.1.71). Genes: OPI3_2 (PGT21_004074, A0A5B0LWP7), OPI3_1 (PGT21_003609, A0A5B0MT26)
  a 1,2-diacyl-sn-glycero-3-phospho-N,N-dimethylethanolamine + S-adenosyl-L-methionine = a 1,2-diacyl-sn-glycero-3-phosphocholine + S-adenosyl-L-homocysteine + H(+) [RHEA:32739]
  a 1,2-diacyl-sn-glycero-3-phospho-N-methylethanolamine + S-adenosyl-L-methionine = a 1,2-diacyl-sn-glycero-3-phospho-N,N-dimethylethanolamine + S-adenosyl-L-homocysteine + H(+) [RHEA:32735]
